D-ribose degradation in Pukyongiella litopenaei

Class: Carbohydrate metabolism. Proteins placed by automatic annotation (unreviewed entries).

Sub-pathway: D-ribose 5-phosphate from beta-D-ribopyranose
Step 2 of 2: ribokinase (EC 2.7.1.15). Genes: rbsK (C6Y53_08780, A0A2S0MPL5)
  D-ribose + ATP = D-ribose 5-phosphate + ADP + H(+) [RHEA:13697]
